A KEGG organism pathway
Organism: Paramisgurnus dabryanus (large-scale loach) (Eukaryotes > Animals > Fishes > Cypriniformes)
The steps and any description are KEGG's general ones. This genome's genes are matched to them by orthology.

## Interactions and regulation (reference wiring, genes placed by orthology)
* mfng/lfng/rfng activates and inhibits notch1a group (notch1a, notch1b, notch2, notch3).
* notch1a group activates dtx1 group (dtx1, dtx3lb.2, dtx4a, dtx2, dtx3, 135746656 [DTX], 135748820 [DTX], 135785890 [DTX]).
* notch1a group is linked to rbpja/rbpjl/rbpjb via Notch intracellular domain.
* rbpja/rbpjl/rbpjb induces expression of hes1 group (hes1, hes4, her15.1, her2, her12, 135767451 [HES1], 135719383 [HES5]) and heyl/hey1/hey2.
* rbpja/rbpjl/rbpjb binds snw1.
* dldh group (dldh, dll4, dlc, dlb, dla) activates notch1a group.
* jag1a group (jag1a, jag1b, jag2b, jag2a) activates and inhibits notch1a group.
* adam17b/adam17a activates notch1a group.
* numb/numbl inhibits notch1a group.
* itcha/itchb inhibits notch1a group by ubiquitination.
* The complex of aph1b/135718248 [APH1] + psen1/psen2 + psenen + ncstn activates notch1a group.
* ep300a group (ep300a, crebbpb, crebbpa, ep300b, kat2a, kat2b) activates rbpja/rbpjl/rbpjb.
* dvl1b group (dvl1b, dvl3a, dvl2, dvl3b, dvl1a) inhibits notch1a group.
* spen/135721011 [SPEN]/135748140 [SPEN] inhibits rbpja/rbpjl/rbpjb.
* The complex of hdac1 + ctbp2a group (ctbp2a, ctbp1, ctbp1l, 135757632 [CTBP]) inhibits rbpja/rbpjl/rbpjb.
* hes1/hes4/135767451 [HES1] inhibits rbpja/rbpjl/rbpjb.
* The complex of hdac1 + tle2a group (tle2a, tle2b, tle3b, tle3a) inhibits rbpja/rbpjl/rbpjb.
* The complex of hdac1 + cirsr + ncor2 inhibits rbpja/rbpjl/rbpjb.
* atxn1b group (atxn1b, atxn1l, atxn1a, 135719239 [ATXN1], 135775874 [ATXN1]) inhibits rbpja/rbpjl/rbpjb.

## Genes
* dvl1b (135718935): segment polarity protein dishevelled [K02353]
* dvl3a (135749856): segment polarity protein dishevelled [K02353]
* dvl2 (135750788): segment polarity protein dishevelled [K02353]
* dvl3b (135773339): segment polarity protein dishevelled [K02353]
* dvl1a (135775393): segment polarity protein dishevelled [K02353]
* notch1a (135721476): Notch 1 [K02599]
* notch1b (135774338): Notch 1 [K02599]
* ctbp2a (135735557): C-terminal binding protein [K04496; EC 1.1.1.428]
* ctbp1 (135748307): C-terminal binding protein [K04496; EC 1.1.1.428]
* ctbp1l (135748434): C-terminal binding protein [K04496; EC 1.1.1.428]
* 135757632: C-terminal binding protein [K04496; EC 1.1.1.428]
* tle2a (135729243): groucho [K04497]
* tle2b (135729273): groucho [K04497]
* tle3b (135749198): groucho [K04497]
* tle3a (135769593): groucho [K04497]
* ep300a (135720361): E1A/CREB-binding protein [K04498; EC 2.3.1.48]
* crebbpb (135734211): E1A/CREB-binding protein [K04498; EC 2.3.1.48]
* crebbpa (135741015): E1A/CREB-binding protein [K04498; EC 2.3.1.48]
* ep300b (135768595): E1A/CREB-binding protein [K04498; EC 2.3.1.48]
* psen1 (135749017): presenilin 1 [K04505; EC 3.4.23.-]
* psen2 (135785785): presenilin 2 [K04522; EC 3.4.23.-]
* itcha (135757725): E3 ubiquitin-protein ligase Itchy [K05632; EC 2.3.2.26]
* itchb (135764962): E3 ubiquitin-protein ligase Itchy [K05632; EC 2.3.2.26]
* mfng (135726753): fringe [K05948; EC 2.4.1.222]
* lfng (135737611): fringe [K05948; EC 2.4.1.222]
* rfng (135739349): fringe [K05948; EC 2.4.1.222]
* dldh (135732642): delta [K06051]
* dll4 (135738805): delta [K06051]
* dlc (135771179): delta [K06051]
* dlb (135783061): delta [K06051]
* dla (135785694): delta [K06051]
* jag1a (135785783): jagged-1 [K06052]
* jag1b (135786819): jagged-1 [K06052]
* rbpja (135735852): recombining binding protein suppressor of hairless [K06053]
* rbpjl (135769982): recombining binding protein suppressor of hairless [K06053]
* rbpjb (135778624): recombining binding protein suppressor of hairless [K06053]
* hes1 (135757929): hairy and enhancer of split 1 [K06054]
* 135767451: hairy and enhancer of split 1 [K06054]
* hes4 (135775549): hairy and enhancer of split 1 [K06054]
* her15.1 (135718679): hairy and enhancer of split 5 [K06055]
* her2 (135718680): hairy and enhancer of split 5 [K06055]
* 135719383: hairy and enhancer of split 5 [K06055]
* her12 (135776069): hairy and enhancer of split 5 [K06055]
* numb (135749107): numb [K06057]
* numbl (135771320): numb [K06057]
* dtx1 (135730411): deltex [K06058; EC 2.3.2.27]
* 135746656: deltex [K06058; EC 2.3.2.27]
* 135748820: deltex [K06058; EC 2.3.2.27]
* dtx3lb.2 (135758176): deltex [K06058; EC 2.3.2.27]
* dtx4a (135764781): deltex [K06058; EC 2.3.2.27]
* dtx2 (135774261): deltex [K06058; EC 2.3.2.27]
* dtx3 (135775460): deltex [K06058; EC 2.3.2.27]
* 135785890: deltex [K06058; EC 2.3.2.27]
* adam17b (135738767): disintegrin and metalloproteinase domain-containing protein 17 [K06059; EC 3.4.24.86]
* adam17a (135778068): disintegrin and metalloproteinase domain-containing protein 17 [K06059; EC 3.4.24.86]
* kat2a (135770107): (RefSeq) histone acetyltransferase KAT2A [K06062; EC 2.3.1.48]
* kat2b (135778583): (RefSeq) histone acetyltransferase KAT2B [K06062; EC 2.3.1.48]
* snw1 (135750060): SNW domain-containing protein 1 [K06063]
* ncor2 (135729592): nuclear receptor co-repressor 2 [K06065]
* cirsr (135782736): CBF1 interacting corepressor [K06066]
* hdac1 (135784377): histone deacetylase 1/2 [K06067; EC 3.5.1.98]
* psenen (135770819): presenilin enhancer 2 [K06170]
* ncstn (135744016): nicastrin [K06171]
* 135718248: gamma-secretase subunit APH-1 [K06172]
* aph1b (135749185): gamma-secretase subunit APH-1 [K06172]
* heyl (135735057): hairy and enhancer of split related with YRPW motif [K09091]
* hey1 (135735081): hairy and enhancer of split related with YRPW motif [K09091]
* hey2 (135738264): hairy and enhancer of split related with YRPW motif [K09091]
* notch2 (135729250): Notch 2 [K20994]
* notch3 (135744891): Notch 3 [K20995]
* jag2b (135738958): jagged-2 [K21635]
* jag2a (135786841): jagged-2 [K21635]
* 135719239: ataxin-1 [K23616]
* atxn1b (135727662): ataxin-1 [K23616]
* 135775874: ataxin-1 [K23616]
* atxn1l (135778524): ataxin-1 [K23616]
* atxn1a (135779921): ataxin-1 [K23616]
* 135721011: msx2-interacting protein-like [K25100]
* 135748140: Msx2-interacting protein [K25100]
* spen (135775532): Msx2-interacting protein [K25100]

The pathway described above: Notch signaling pathway - Paramisgurnus dabryanus (large-scale loach)
KEGG pathway pdab04330
Class: Environmental Information Processing > Signal transduction

The Notch signaling pathway is an evolutionarily conserved, intercellular signaling mechanism essential for proper embryonic development in all metazoan organisms in the Animal kingdom. The Notch proteins (Notch1-Notch4 in vertebrates) are single-pass receptors that are activated by the Delta (or Delta-like) and Jagged/Serrate families of membrane-bound ligands. They are transported to the plasma membrane as cleaved, but otherwise intact polypeptides. Interaction with ligand leads to two additional proteolytic cleavages that liberate the Notch intracellular domain (NICD) from the plasma membrane. The NICD translocates to the nucleus, where it forms a complex with the DNA binding protein CSL, displacing a histone deacetylase (HDAc)-co-repressor (CoR) complex from CSL. Components of an activation complex, such as MAML1 and histone acetyltransferases (HATs), are recruited to the NICD-CSL complex, leading to the transcriptional activation of Notch target genes.
